Organism: Rubricella aquisinus. Proteins placed by automatic annotation (unreviewed entries).

Sub-pathway: 2-oxobutanoate from L-threonine
Step 1 of 1: threonine ammonia-lyase (EC 4.3.1.19). Genes: ilvA (FHS89_002764, A0A840X1R9)
  L-threonine = 2-oxobutanoate + NH4(+) [RHEA:22108]

Sub-pathway: 2-oxobutanoate from pyruvate
Step 1 of 3: (R)-citramalate synthase (EC 2.3.3.21). Genes: FHS89_001585 (A0A840WN99)
  pyruvate + acetyl-CoA + H2O = (3R)-citramalate + CoA + H(+) [RHEA:19045]

Sub-pathway: L-isoleucine from 2-oxobutanoate
Step 1 of 4: acetolactate synthase (EC 2.2.1.6). Genes: FHS89_001858 (A0A840WL63), FHS89_001854 (A0A840WZG0)
  2 pyruvate + H(+) = (2S)-2-acetolactate + CO2 [RHEA:25249]
Step 2 of 4: ketol-acid reductoisomerase (NADP(+)) (EC 1.1.1.86); ketol-acid reductoisomerase [NAD(P)(+)] (EC 1.1.1.383). Genes: ilvC (FHS89_001862, A0A840WQ95)
  (2R)-2,3-dihydroxy-3-methylbutanoate + NADP(+) = (2S)-2-acetolactate + NADPH + H(+) [RHEA:22068]
  (2R,3R)-2,3-dihydroxy-3-methylpentanoate + NADP(+) = (S)-2-ethyl-2-hydroxy-3-oxobutanoate + NADPH + H(+) [RHEA:13493]
Step 3 of 4: dihydroxy-acid dehydratase (EC 4.2.1.9). Genes: ilvD (FHS89_001485, A0A840WN03)
  (2R,3R)-2,3-dihydroxy-3-methylpentanoate = (S)-3-methyl-2-oxopentanoate + H2O [RHEA:27694]
  (2R)-2,3-dihydroxy-3-methylbutanoate = 3-methyl-2-oxobutanoate + H2O [RHEA:24809]
Step 4 of 4: branched-chain-amino-acid transaminase (EC 2.6.1.42). Genes: ilvE (FHS89_001144, A0A840WXN9)
  L-isoleucine + 2-oxoglutarate = (S)-3-methyl-2-oxopentanoate + L-glutamate [RHEA:24801]
  L-valine + 2-oxoglutarate = 3-methyl-2-oxobutanoate + L-glutamate [RHEA:24813]
  L-leucine + 2-oxoglutarate = 4-methyl-2-oxopentanoate + L-glutamate [RHEA:18321]

Pathway: L-isoleucine biosynthesis (amino-acid biosynthesis) in Rubricella aquisinus.
